# Biosynthesis of unsaturated fatty acids - Idiomarina piscisalsi
KEGG pathway ipi01040
Organism: Idiomarina piscisalsi (Prokaryotes > Bacteria > other Gammaproteobacteria > Idiomarina)
Derived from the reference map by orthology, which does not show that the pathway is active here.
Class: Metabolism > Lipid metabolism

Reactions:
Palmitoyl-CoA => Hexadecanoic acid. Palmitoyl-CoA + H2O <=> CoA + Hexadecanoic acid (R01274, EC 3.1.2.2, 3.1.2.20, 3.1.2.-). Catalysed by acyl-CoA thioesterase I: CEW91_04210; acyl-CoA thioesterase II: CEW91_05055.
Stearoyl-CoA => Oleoyl-CoA. Stearoyl-CoA + 2 Ferrocytochrome b5 + Oxygen + 2 H+ <=> Oleoyl-CoA + 2 Ferricytochrome b5 + 2 H2O (R02222, EC 1.14.19.1). Catalysed by stearoyl-CoA desaturase (Delta-9 desaturase): CEW91_11185.
Palmitoyl-CoA => Palmitoleoyl-CoA. Palmitoyl-CoA + 2 Ferrocytochrome b5 + Oxygen + 2 H+ <=> Palmitoleoyl-CoA + 2 Ferricytochrome b5 + 2 H2O (R12173, EC 1.14.19.1). Catalysed by stearoyl-CoA desaturase (Delta-9 desaturase): CEW91_11185.
